Organism: Quercus lobata
Source: MapMan bin assignment (PLAZA 5.0)

ATPase component SYD/BRM/MINU (3):
BRM, LOC115994058, QL06p007127

Component SWI3 (6):
QL10p002118, QL10p002155, QL11p043332, QL11p043340, SWI3B, SWI3C

Component SWP73 (2):
- CHC1 (SWIB/MDM2 domain superfamily protein)
- LOC115964083 (SWI/SNF complex component SNF12 homolog)

Component ARP7 (1):
ARP7

Component BSH (1):
BSH

MapMan bin: Chromatin organisation > nucleosome remodeling > SWI/SNF chromatin remodeling complexes > core modules
Identifier: 12.4.1.1
Parent bin: Chromatin organisation > nucleosome remodeling > SWI/SNF chromatin remodeling complexes
Child terms with annotated genes: Chromatin organisation > nucleosome remodeling > SWI/SNF chromatin remodeling complexes > core modules > ATPase component SYD/BRM/MINU (3); Chromatin organisation > nucleosome remodeling > SWI/SNF chromatin remodeling complexes > core modules > component SWI3 (6); Chromatin organisation > nucleosome remodeling > SWI/SNF chromatin remodeling complexes > core modules > component SWP73 (2); Chromatin organisation > nucleosome remodeling > SWI/SNF chromatin remodeling complexes > core modules > component ARP7 (1); Chromatin organisation > nucleosome remodeling > SWI/SNF chromatin remodeling complexes > core modules > component BSH (1)
